F751_2710 targets
Auxenochlorella protothecoides, PlantRegMap

Product: Transcriptional activator Myb
Method: promoter scan with the factor's binding motif, no further support

Genes with the motif in their promoter (26):
F751_0136, F751_0191, F751_0192, F751_0486, F751_0499, F751_0952, F751_1468, F751_1935, F751_1936, F751_1946, F751_1947, F751_3956, F751_4075, F751_4229, F751_4698, F751_4783, F751_4836, F751_5162, F751_5163, F751_5343, F751_5605, F751_5613, F751_5614, F751_5667, F751_5778,
F751_6011
